Molybdopterin biosynthesis in Hyphomonas oceanitis SCH89

Class: Cofactor biosynthesis. Proteins placed by automatic annotation (unreviewed entries).

Member: molybdopterin synthase (EC 2.8.1.12). Genes: HOC_18154 (A0A059G2B4)
  2 [molybdopterin-synthase sulfur-carrier protein]-C-terminal-Gly-aminoethanethioate + cyclic pyranopterin phosphate + H2O = molybdopterin + 2 [molybdopterin-synthase sulfur-carrier protein]-C-terminal Gly-Gly + 2 H(+) [RHEA:26333]
Member: molybdopterin molybdotransferase (EC 2.10.1.1). Genes: HOC_18169 (A0A059G2J7)
  adenylyl-molybdopterin + molybdate = Mo-molybdopterin + AMP + H(+) [RHEA:35047]
Member: cyclic pyranopterin monophosphate synthase (EC 4.6.1.17). Genes: moaC (HOC_18164, A0A059G398)
  (8S)-3',8-cyclo-7,8-dihydroguanosine 5'-triphosphate = cyclic pyranopterin phosphate + diphosphate [RHEA:49580]
Other members. Genes: HOC_18159 (A0A059G262)
